Lipoprotein biosynthesis (signal peptide cleavage) in Salibacterium halotolerans

Class: Protein modification. Proteins placed by automatic annotation (unreviewed entries).

Other members. Genes: lspA (SAMN05518683_102123, A0A1I5M8H7)
